Cationic antimicrobial peptide (CAMP) resistance - Moritella marina
KEGG pathway mmaa01503
Organism: Moritella marina (Prokaryotes > Bacteria > other Gammaproteobacteria > Moritella)
Genes are placed on KEGG's reference pathway by orthology. The organism may not use every step.
Only part of this genome's gene assignments is listed here.
Class: Human Diseases > Drug resistance: antimicrobial

Cationic antimicrobial peptides (CAMPs) play an important role in host defense against microbial infection and are key components of the innate immune response. These are found among all classes of life ranging from prokaryotes to humans. In addition to the natural peptides, thousands of synthetic variants have been produced. CAMPs weaken the integrity of the bacterial inner and outer membranes and subsequently kill bacterial cells. On the other hand, bacteria have developed a number of mechanisms against CAMPs. These resistance mechanisms include decreased affinity to CAMPs by substitution of anionic cell surface constituents with cationic molecules; biosynthesis and crosslinking of cell envelope components; external trapping mechanisms that bind or neutralize the CAMPs by direct secretion of proteins, or the release of CAMPs binding molecules from the host cell surface; membrane efflux pumps; and production of peptidases.

Interactions and regulation (reference wiring, genes placed by orthology):
- Key: -> activation, -| inhibition, => induced expression, =| repressed expression, --- binding, -+- dissociation, ..> indirect effect, -/- lost interaction, ... state change.
- lpxA -> KDO2-lipid A

Genes:
- lpxA (FR932_20835): acyl-ACP--UDP-N-acetylglucosamine O-acyltransferase [K00677; EC 2.3.1.129]
- FR932_15685: LysM peptidoglycan-binding domain-containing protein [K01448; EC 3.5.1.28]
- FR932_18090: thiol:disulfide interchange protein DsbA/DsbL [K03673; EC 1.8.4.15]
- FR932_20165: phosphoethanolamine--lipid A transferase [K03760; EC 2.7.8.43]
- FR932_14600: peptidylprolyl isomerase A [K03767; EC 5.2.1.8]
- FR932_16830: HAMP domain-containing protein [K07640; EC 2.7.13.3]
- sapA (FR932_01535): cationic peptide transport system substrate-binding protein [K19226]
- FR932_07080: L,D-transpeptidase family protein [K19236]
